Two-component system - Pseudodesulfovibrio profundus
KEGG pathway pprf02020
Organism: Pseudodesulfovibrio profundus (Prokaryotes > Bacteria > Thermodesulfobacteriota > Pseudodesulfovibrio)
The steps and any description are KEGG's general ones. This genome's genes are matched to them by orthology.
Class: Environmental Information Processing > Signal transduction

Two-component signal transduction systems enable bacteria to sense, respond, and adapt to changes in their environment or in their intracellular state. Each two-component system consists of a sensor protein-histidine kinase (HK) and a response regulator (RR). In the prototypical two-component pathway, the sensor HK phosphorylates its own conserved His residue in response to a signal(s) in the environment. Subsequently, the phosphoryl group of HK is transferred onto a specific Asp residue on the RR. The activated RR can then effect changes in cellular physiology, often by regulating gene expression. Two-component pathways thus often enable cells to sense and respond to stimuli by inducing changes in transcription.

Interactions and regulation (reference wiring, genes placed by orthology):
- Orthophosphate is linked to DPRO_2586 [phoR] (relation type not given).
- DPRO_2586 [phoR] activates phoB by phosphorylation.
- csrA induces expression of DPRO_1610 [barA].
- Oxygen is linked to DPRO_0366 [resE] (relation type not given).
- glnD activates glnB.
- Zinc cation/Lead is linked to DPRO_2458 [zraS]/DPRO_2667 [zraS] (relation type not given).
- Nitrogen is linked to DPRO_2094 [ntrY] (relation type not given).
- DPRO_2094 [ntrY] activates ntrX by phosphorylation.
- ntrX induces expression of nifA/DPRO_3005 [nifA].
- The complex of DPRO_0914 [cheA]/DPRO_0984 [cheA]/DPRO_3929 [cheA] + dcrA group (dcrA, DPRO_0890 [mcp], DPRO_1767 [mcp], DPRO_2913 [mcp], DPRO_3748 [mcp], DPRO_3800 [mcp]) activates cheB by phosphorylation.
- cheB inhibits dcrA group by demethylation.
- DPRO_0986 [cheR]/DPRO_1513 [cheR]/DPRO_1963 [cheR] activates dcrA group by methylation.
- AI-2 is linked to luxP (relation type not given).
- DPRO_3437 [regA] induces expression of DPRO_2402 [CYC], nifA/DPRO_3005 [nifA], cydA and cydB.
- flgM inhibits fliA.

Genes:
- cydA (DPRO_2409): Cytochrome bd ubiquinol oxidase subunit 1 [K00425; EC 7.1.1.7]
- cydB (DPRO_2408): Cytochrome d ubiquinol oxidase, subunit II [K00426; EC 7.1.1.7]
- DPRO_0986: Chemotaxis protein methyltransferase [K00575; EC 2.1.1.80]
- DPRO_1513: Chemotaxis protein methyltransferase [K00575; EC 2.1.1.80]
- DPRO_1963: Chemotaxis protein methyltransferase [K00575; EC 2.1.1.80]
- glnD (DPRO_2160): Bifunctional uridylyltransferase\/uridylyl-removing enzyme [K00990; EC 2.7.7.59]
- glnA (DPRO_1695): Glutamine synthetase [K01915; EC 6.3.1.2]
- glnA (DPRO_2746): Glutamine synthetase [K01915; EC 6.3.1.2]
- DPRO_1363: polysaccharide biosynthesis/export protein [K01991]
- DPRO_3273: phosphate transport system substrate-binding protein [K02040]
- DPRO_2826: pilus assembly protein CpaB [K02279]
- DPRO_2825: pilus assembly protein CpaC [K02280]
- DPRO_2822: Type II secretion system protein E [K02283; EC 7.4.2.8]
- dnaA (DPRO_0001): chromosomal replication initiator protein [K02313]
- DPRO_1934: chromosomal replication initiator protein [K02313]
- flgM (DPRO_0729): negative regulator of flagellin synthesis FlgM [K02398]
- fliA (DPRO_0205): RNA polymerase sigma factor FliA [K02405]
- DPRO_0663: flagellin [K02406]
- flaB (DPRO_2453): flagellin [K02406]
- fliC (DPRO_4024): flagellin [K02406]
- DPRO_3005: Nif-specific regulatory protein [K02584]
- nifA (DPRO_3320): Nif-specific regulatory protein [K02584]
- DPRO_2829: conserved protein of unknown function [K02651]
- rpoN (DPRO_0334): RNA polymerase sigma-54 factor [K03092]
- DPRO_0890: Chemotaxis sensory transducer [K03406]
- DPRO_1767: conserved protein of unknown function [K03406]
- dcrA (DPRO_2572): Chemoreceptor protein A [K03406]
- DPRO_2913: Methyl-accepting chemotaxis sensory transducer [K03406]
- DPRO_3748: putative sensory transducer protein [K03406]
- DPRO_3800: Chemotaxis sensory transducer [K03406]
- DPRO_0914: CheA signal transduction histidine kinase [K03407; EC 2.7.13.3]
- DPRO_0984: CheA signal transduction histidine kinase [K03407; EC 2.7.13.3]
- DPRO_3929: putative CheA signal transduction histidine kinase [K03407; EC 2.7.13.3]
- cheB (DPRO_0913): fused chemotaxis regulator; protein-glutamate methylesterase in two-component regulatory system with CheA [K03412; EC 3.1.1.61, 3.5.1.44]
- cheB (DPRO_0988): fused chemotaxis regulator; protein-glutamate methylesterase in two-component regulatory system with CheA [K03412; EC 3.1.1.61, 3.5.1.44]
- csrA (DPRO_0732): carbon storage regulator [K03563]
- glnB (DPRO_2161): nitrogen regulatory protein P-II 1 [K04751]
- DPRO_0853: Peptidase S1 and S6 chymotrypsin/Hap [K04771; EC 3.4.21.107]
- htrA (DPRO_3676): putative periplasmic serine endoprotease DegP-like [K04771; EC 3.4.21.107]
- DPRO_2586: PAS\/PAC sensor signal transduction histidine kinase [K07636; EC 2.7.13.3]
- DPRO_0366: putative Histidine kinase [K07651; EC 2.7.13.3]
- phoB (DPRO_1527): two-component system, OmpR family, phosphate regulon response regulator PhoB [K07657]
- DPRO_1610: putative Histidine kinase [K07678; EC 2.7.13.3]
- DPRO_2458: ATP-binding region ATPase domain protein [K07709; EC 2.7.13.3]
- DPRO_2667: Histidine kinase [K07709; EC 2.7.13.3]
- atoC (DPRO_2831): two-component system, NtrC family, response regulator AtoC [K07714]
- DPRO_3526: two-component system, NtrC family, response regulator AtoC [K07714]
- DPRO_2664: zinc resistance-associated protein [K07803]
- DPRO_3217: MFS transporter, OFA family, oxalate/formate antiporter [K08177]
- DPRO_3418: tetrathionate reductase subunit B [K08358]
- DPRO_2402: cytochrome c [K08738]
- des (DPRO_1331): Fatty acid desaturase [K10255; EC 1.14.19.23, 1.14.19.45]
- luxP (DPRO_2720): autoinducer 2-binding periplasmic protein LuxP [K10910]
- DPRO_1416: Solute-binding protein Dde_0634 [K11688]
- DPRO_3542: TRAP dicarboxylate transporter, DctP subunit [K11688]
- DPRO_1417: putative Tripartite ATP-independent periplasmic transporter, DctQ component [K11689]
- DPRO_1850: C4-dicarboxylate ABC transporter permease [K11690]
- DPRO_0131: outer membrane protein [K12340]
- DPRO_2821: tight adherence protein B [K12510]
- DPRO_2820: tight adherence protein C [K12511]
- DPRO_2818: Histidine kinase [K13587; EC 2.7.13.3]
- DPRO_3823: PAS\/PAC sensor hybrid histidine kinase [K13587; EC 2.7.13.3]
- DPRO_2094: PAS\/PAC sensor signal transduction histidine kinase [K13598; EC 2.7.13.3]
- ntrX (DPRO_1707): two-component system, NtrC family, nitrogen regulation response regulator NtrX [K13599]
- DPRO_3437: two-component system, response regulator RegA [K15012]
- DPRO_0066: Hpt sensor hybrid histidine kinase [K20974; EC 2.7.13.3]
- DPRO_0643: PAS\/PAC sensor hybrid histidine kinase (fragment) [K20974; EC 2.7.13.3]
- DPRO_1868: Histidine kinase [K20974; EC 2.7.13.3]
- DPRO_3024: putative Histidine kinase [K20974; EC 2.7.13.3]
- DPRO_3454: conserved protein of unknown function [K20974; EC 2.7.13.3]
- DPRO_3541: TRAP-type transport system permease protein [K21393]
